MapMan bin: Solute transport > carrier-mediated transport > nucleoside transporter (ENT)
Species: Glycine max
Database: MapMan bin assignment (PLAZA 5.0)
Identifier: 24.2.16
Parent bin: Solute transport > carrier-mediated transport

Genes assigned to this bin (10):
- LOC100812206 (equilibrative nucleotide transporter 8)
- LOC100801604 (equilibrative nucleotide transporter 3)
- LOC100784933 (equilibrative nucleotide transporter 3)
- Glyma.11G176311
- LOC100819342 (equilibrative nucleotide transporter 3)
- LOC100802339 (equilibrative nucleotide transporter 1)
- LOC100810834 (equilibrative nucleotide transporter 8)
- LOC100798899 (equilibrative nucleotide transporter 3)
- LOC100801056 (equilibrative nucleotide transporter 3)
- LOC100793043 (equilibrative nucleotide transporter 1)
